RNA polymerase in SAR202 cluster bacterium JH1073

Genome GCA_029593915.1 (Chloroflexota); 4 of 16 orthologous groups present.

- RpoA, DNA-directed RNA polymerase, alpha subunit/40 kD subunit (COG0202): GKO48_11780 (WFG40808.1, 361 aa)
- RpoB, DNA-directed RNA polymerase, beta subunit/140 kD subunit (COG0085): GKO48_00460 (WFG38140.1, 1307 aa)
- RpoD, DNA-directed RNA polymerase, sigma subunit (sigma70/sigma32) (COG0568): GKO48_06045 (WFG40755.1, 285 aa), GKO48_09375 (WFG39820.1, 505 aa)
- RpoE, DNA-directed RNA polymerase specialized sigma subunit, sigma24 family (COG1595): GKO48_04835 (WFG38965.1, 177 aa), GKO48_05420 (WFG39079.1, 197 aa), GKO48_07350 (WFG39440.1, 201 aa), GKO48_07360 (WFG39442.1, 219 aa), GKO48_08630 (WFG39681.1, 260 aa), GKO48_13595 (WFG40590.1, 184 aa)
Not found in this genome: RpoC (COG0086), RpoE (COG3343), RpoEps (COG5503), RpoF (COG1460), RpoN (COG1508), RpoZ (COG1758), FliA (COG1191), RPB5 (COG2012), RPB7 (COG1095), RPB9 (COG1594), RPB11 (COG1761), RPC10 (COG1996)
